MapMan bin: Protein biosynthesis > ribosome biogenesis > small ribosomal subunit (SSU) > SSU processome > pre-40S ribosomal subunit nuclear assembly > assembly factor (UTP2/NOP14)
Species: Zostera marina
Database: MapMan bin assignment (PLAZA 5.0)
Identifier: 17.1.3.2.1.6
Parent bin: Protein biosynthesis > ribosome biogenesis > small ribosomal subunit (SSU) > SSU processome > pre-40S ribosomal subunit nuclear assembly

Genes assigned to this bin (1):
- Zosma04g26980
